MapMan bin: Vesicle trafficking > post-Golgi trafficking > coat protein recruiting > ARF-GTPase guanyl-nucleotide exchange > ARF-GEF factor (GBF)
Species: Brassica napus
Database: MapMan bin assignment (PLAZA 5.0)
Identifier: 22.3.2.2.1
Parent bin: Vesicle trafficking > post-Golgi trafficking > coat protein recruiting > ARF-GTPase guanyl-nucleotide exchange

Genes assigned to this bin (8):
A04p12250, A06p09980, A07p20020, A10p20100, C04p45930, C05p11740, C06p18560, C09p56570
